Organism: alpha proteobacterium HIMB5, genome GCA_000299095.1 (Alphaproteobacteria); 9 of 11 orthologous groups of one pathway present.

- MurA, UDP-N-acetylglucosamine enolpyruvyl transferase (COG0766; EC 2.5.1.7): HIMB5_00012320 (AFS47974.1, 419 aa)
  phosphoenolpyruvate + UDP-N-acetyl-alpha-D-glucosamine = UDP-N-acetyl-3-O-(1-carboxyvinyl)-alpha-D-glucosamine + phosphate
- MurB, UDP-N-acetylmuramate dehydrogenase (COG0812; 1.3.1.98): HIMB5_00002010 (AFS46970.1, 302 aa)
  UDP-N-acetyl-alpha-D-muramate + NADP(+) = UDP-N-acetyl-3-O-(1-carboxyvinyl)-alpha-D-glucosamine + NADPH + H(+)
- MurC, UDP-N-acetylmuramate-alanine ligase (COG0773; EC 6.3.2.8): HIMB5_00002000 (AFS46969.1, 464 aa)
  UDP-N-acetyl-alpha-D-muramate + L-alanine + ATP = UDP-N-acetyl-alpha-D-muramoyl-L-alanine + ADP + phosphate + H(+)
- MurD, UDP-N-acetylmuramoylalanine-D-glutamate ligase (COG0771; EC 6.3.2.9): HIMB5_00001970 (AFS46966.1, 304 aa)
  UDP-N-acetyl-alpha-D-muramoyl-L-alanine + D-glutamate + ATP = UDP-N-acetyl-alpha-D-muramoyl-L-alanyl-D-glutamate + ADP + phosphate + H(+)
- MurE, UDP-N-acetylmuramyl tripeptide synthase (COG0769; EC 6.3.2.13): HIMB5_00001950 (AFS46964.1, 953 aa)
  UDP-N-acetyl-alpha-D-muramoyl-L-alanyl-D-glutamate + meso-2,6-diaminopimelate + ATP = UDP-N-acetyl-alpha-D-muramoyl-L-alanyl-gamma-D-glutamyl-meso-2,6-diaminopimelate + ADP + phosphate + H(+)
- MurF, UDP-N-acetylmuramyl pentapeptide synthase (COG0770; EC 6.3.2.10): HIMB5_00001950 (AFS46964.1, 953 aa)
  UDP-N-acetyl-alpha-D-muramoyl-L-alanyl-gamma-D-glutamyl-L-lysine + D-alanyl-D-alanine + ATP = UDP-N-acetyl-alpha-D-muramoyl-L-alanyl-gamma-D-glutamyl-L-lysyl-D-alanyl-D-alanine + ADP + phosphate + H(+)
- Rfe, UDP-N-acetylmuramyl pentapeptide phosphotransferase/UDP-N-acetylglucosamine-1-phosphate transferase (COG0472; EC 2.7.8.13): HIMB5_00001960 (AFS46965.1, 287 aa), HIMB5_00010940 (AFS47842.1, 351 aa)
  UDP-N-acetyl-alpha-D-muramoyl-L-alanyl-gamma-D-glutamyl-L-lysyl-D-alanyl-D-alanine + di-trans,octa-cis-undecaprenyl phosphate = Mur2Ac(oyl-L-Ala-gamma-D-Glu-L-Lys-D-Ala-D-Ala)-di-trans,octa-cis-undecaprenyl diphosphate + UMP
- MurG, UDP-N-acetylglucosamine:LPS N-acetylglucosamine transferase (COG0707; EC 2.4.1.227): HIMB5_00001990 (AFS46968.1, 353 aa)
  Mur2Ac(oyl-L-Ala-gamma-D-Glu-L-Lys-D-Ala-D-Ala)-di-trans,octa-cis-undecaprenyl diphosphate + UDP-N-acetyl-alpha-D-glucosamine = beta-D-GlcNAc-(1->4)-Mur2Ac(oyl-L-Ala-gamma-D-Glu-L-Lys-D-Ala-D-Ala)-di-trans,octa-cis-undecaprenyl diphosphate + UDP + H(+)
- DdlA, D-alanine-D-alanine ligase (COG1181; EC 6.3.2.4): HIMB5_00002020 (AFS46971.1, 303 aa)
  2 D-alanine + ATP = D-alanyl-D-alanine + ADP + phosphate + H(+)
Not found in this genome: MurI (COG0796), Alr (COG0787)

Pathway or system: Mureine biosynthesis.
